Protein lipoylation via endogenous pathway in Paracidovorax avenae ATCC 19860

Class: Protein modification. Proteins placed by automatic annotation (unreviewed entries).

Sub-pathway: protein N(6)-(lipoyl)lysine from octanoyl-[acyl-carrier-protein]
Step 1 of 2: lipoyl(octanoyl) transferase (EC 2.3.1.181). Genes: lipB (Acav_0433, F0Q4I5)
  octanoyl-[ACP] + L-lysyl-[protein] = N(6)-octanoyl-L-lysyl-[protein] + holo-[ACP] + H(+) [RHEA:17665]
Step 2 of 2: lipoyl synthase (EC 2.8.1.8). Genes: lipA (Acav_0432, F0Q4I4)
  [[Fe-S] cluster scaffold protein carrying a second [4Fe-4S](2+) cluster] + N(6)-octanoyl-L-lysyl-[protein] + 2 oxidized [2Fe-2S]-[ferredoxin] + 2 S-adenosyl-L-methionine + 4 H(+) = [[Fe-S] cluster scaffold protein] + N(6)-[(R)-dihydrolipoyl]-L-lysyl-[protein] + 4 Fe(3+) + 2 hydrogen sulfide + 2 5'-deoxyadenosine + 2 L-methionine + 2 reduced [2Fe-2S]-[ferredoxin] [RHEA:16585]
